# Viral life cycle - HIV-1 - Nitrosomonas eutropha
KEGG pathway net03250
Organism: Nitrosomonas eutropha (Prokaryotes > Bacteria > Betaproteobacteria > Nitrosomonas)
The steps and any description are KEGG's general ones. This genome's genes are matched to them by orthology.
Class: Genetic Information Processing > Information processing in viruses

Genes:
  Neut_0192: peptidyl-prolyl cis-trans isomerase, cyclophilin type [K03767; EC 5.2.1.8]
